L-cysteine biosynthesis in Litoreibacter halocynthiae

Class: Amino-acid biosynthesis. Proteins placed by automatic annotation (unreviewed entries).

Sub-pathway: L-cysteine from L-serine
Step 1 of 2: serine O-acetyltransferase (EC 2.3.1.30). Genes: BDE40_1346 (A0A4R7LT76)
  L-serine + acetyl-CoA = O-acetyl-L-serine + CoA [RHEA:24560]
